# Coenzyme metabolism > iron-sulfur cluster assembly machinery > plastidial SUF system > transfer phase > scaffold protein (SUF-A)

Organism: Malus domestica
Source: MapMan bin assignment (PLAZA 5.0)

Genes assigned to this bin (1):
- MD15G1331200

Identifier: 7.11.1.2.1
Parent bin: Coenzyme metabolism > iron-sulfur cluster assembly machinery > plastidial SUF system > transfer phase
